A KEGG organism pathway
Organism: Pontibacillus sp. HMF3514 (Prokaryotes > Bacteria > Bacilli > Pontibacillus)
Derived from the reference map by orthology, which does not show that the pathway is active here.

[Reactions]
* Succinate semialdehyde => Succinate. Succinate semialdehyde + NAD+ + H2O <=> Succinate + NADH + H+ (R00713, EC 1.2.1.16). Catalysed by succinate-semialdehyde dehydrogenase / glutarate-semialdehyde dehydrogenase: GS400_17590.
* Succinate semialdehyde => Succinate. Succinate semialdehyde + NADP+ + H2O <=> Succinate + NADPH + H+ (R00714, EC 1.2.1.16, 1.2.1.79). Catalysed by succinate-semialdehyde dehydrogenase / glutarate-semialdehyde dehydrogenase: GS400_17590.
* L-Glutamate <=> Ammonia + 2-Oxoglutarate. L-Glutamate + NAD+ + H2O <=> 2-Oxoglutarate + Ammonia + NADH + H+ (R00243, EC 1.4.1.2). Catalysed by glutamate dehydrogenase: GS400_11090, GS400_18680, GS400_19780.
* L-Glutamate <=> Ammonia + 2-Oxoglutarate. L-Glutamate + NADP+ + H2O <=> 2-Oxoglutarate + Ammonia + NADPH + H+ (R00248, EC 1.4.1.13). Catalysed by glutamate synthase (NADPH) large chain: gltB (GS400_12220); glutamate synthase (NADPH) small chain: gltD (GS400_12215).
* L-Glutamine + 2-Oxoglutarate => L-Glutamate. 2 L-Glutamate + NADP+ <=> L-Glutamine + 2-Oxoglutarate + NADPH + H+ (R00114, EC 1.4.1.13). Catalysed by glutamate synthase (NADPH) large chain: gltB; glutamate synthase (NADPH) small chain: gltD.
* L-Glutamate => L-Glutamine. ATP + L-Glutamate + Ammonia <=> ADP + Orthophosphate + L-Glutamine (R00253, EC 6.3.1.2). Catalysed by glutamine synthetase: glnA (GS400_09665), glnA (GS400_15585).
* L-Glutamine => Ammonia + L-Glutamate. L-Glutamine + H2O <=> L-Glutamate + Ammonia (R00256, EC 3.5.1.2, 6.3.5.5). Catalysed by glutaminase: glsA (GS400_02790), glsA (GS400_08445); carbamoyl-phosphate synthase large subunit: carB (GS400_08840), carB (GS400_10130); carbamoyl-phosphate synthase small subunit: carA (GS400_08835), GS400_10135; phosphoribosylformylglycinamidine synthase subunit PurQ / glutaminase: purQ (GS400_02435).
* L-Glutamine => Carbamoyl phosphate. 2 ATP + L-Glutamine + HCO3- + H2O <=> 2 ADP + Orthophosphate + L-Glutamate + Carbamoyl phosphate (R00575, EC 6.3.5.5). Catalysed by carbamoyl-phosphate synthase large subunit: carB; carbamoyl-phosphate synthase small subunit: carA, GS400_10135.
* 2-Oxoglutaramate => 2-Oxoglutarate. 2-Oxoglutaramate + H2O <=> 2-Oxoglutarate + Ammonia (R00269, EC 3.5.1.3). Catalysed by omega-amidase: GS400_03255, GS400_10325.
* L-Glutamine => D-Glucosamine 6-phosphate. L-Glutamine + D-Fructose 6-phosphate <=> L-Glutamate + D-Glucosamine 6-phosphate (R00768, EC 2.6.1.16). Catalysed by glutamine---fructose-6-phosphate transaminase (isomerizing): glmS (GS400_01105), glmS (GS400_19565).
* L-Glutamine => 5-Phosphoribosylamine. 5-Phosphoribosylamine + Diphosphate + L-Glutamate <=> L-Glutamine + 5-Phospho-alpha-D-ribose 1-diphosphate + H2O (R01072, EC 2.4.2.14). Catalysed by amidophosphoribosyltransferase: GS400_02445.
* (S)-1-Pyrroline-5-carboxylate <=> L-Glutamate. (S)-1-Pyrroline-5-carboxylate + NAD+ + 2 H2O <=> L-Glutamate + NADH + H+ (R00707, EC 1.2.1.88). Catalysed by 1-pyrroline-5-carboxylate dehydrogenase: pruA (GS400_02575), pruA (GS400_12865).
* (S)-1-Pyrroline-5-carboxylate <=> L-Glutamate. (S)-1-Pyrroline-5-carboxylate + NADP+ + 2 H2O <=> L-Glutamate + NADPH + H+ (R00708, EC 1.2.1.88). Catalysed by 1-pyrroline-5-carboxylate dehydrogenase: pruA.
* Pyruvate => L-Alanine. L-Alanine + NAD+ + H2O <=> Pyruvate + Ammonia + NADH + H+ (R00396, EC 1.4.1.1). Catalysed by alanine dehydrogenase: ald (GS400_15035).
* 2-Oxosuccinamate => Oxaloacetate. 2-Oxosuccinamate + H2O <=> Oxaloacetate + Ammonia (R00348, EC 3.5.1.3). Catalysed by omega-amidase: GS400_03255, GS400_10325.
* L-Aspartate <=> Oxaloacetate. L-Aspartate + 2-Oxoglutarate <=> Oxaloacetate + L-Glutamate (R00355, EC 2.6.1.1). Catalysed by aspartate aminotransferase: GS400_10810.
* L-Aspartate => Oxaloacetate. L-Aspartate + H2O + Oxygen <=> Oxaloacetate + Ammonia + Hydrogen peroxide (R00357, EC 1.4.3.16). Catalysed by L-aspartate oxidase: nadB (GS400_19035).
* L-Asparagine => L-Aspartate. L-Asparagine + H2O <=> L-Aspartate + Ammonia (R00485, EC 3.5.1.1). Catalysed by L-asparaginase: GS400_11080.
* L-Aspartate <=> L-Asparagine. ATP + L-Aspartate + L-Glutamine + H2O <=> AMP + Diphosphate + L-Asparagine + L-Glutamate (R00578, EC 6.3.5.4). Catalysed by asparagine synthase (glutamine-hydrolysing): asnB (GS400_04865), asnB (GS400_15450), GS400_19155.
* L-Aspartate => N6-(1,2-Dicarboxyethyl)-AMP. GTP + IMP + L-Aspartate <=> GDP + Orthophosphate + N6-(1,2-Dicarboxyethyl)-AMP (R01135, EC 6.3.4.4). Catalysed by adenylosuccinate synthase: GS400_19860.
* N6-(1,2-Dicarboxyethyl)-AMP => Fumarate. N6-(1,2-Dicarboxyethyl)-AMP <=> Fumarate + AMP (R01083, EC 4.3.2.2). Catalysed by adenylosuccinate lyase: purB (GS400_02410).
* L-Aspartate => N-Carbamoyl-L-aspartate. Carbamoyl phosphate + L-Aspartate <=> Orthophosphate + N-Carbamoyl-L-aspartate (R01397, EC 2.1.3.2). Catalysed by aspartate carbamoyltransferase catalytic subunit: GS400_08825.
* L-Aspartate => N-(L-Arginino)succinate. ATP + L-Citrulline + L-Aspartate <=> AMP + Diphosphate + N-(L-Arginino)succinate (R01954, EC 6.3.4.5). Catalysed by argininosuccinate synthase: GS400_16175.
* N-(L-Arginino)succinate => Fumarate. N-(L-Arginino)succinate <=> Fumarate + L-Arginine (R01086, EC 4.3.2.1). Catalysed by argininosuccinate lyase: argH (GS400_16170).

The pathway described above: Alanine, aspartate and glutamate metabolism - Pontibacillus sp. HMF3514
KEGG pathway pof00250
Class: Metabolism > Amino acid metabolism
